EMBL GEMs Lactobacillus bombicola R 53102, a genome-scale metabolic model of Lactobacillus bombicola R 53102: subsystems with one or two reactions
The model file names no subsystems; reactions are grouped by the subsystem or pathway that their identifiers have in BiGG, VMH, KEGG or MetaCyc, so a group may be only a fragment of its pathway.

Aromatic Compounds Degradation, B Ketoadipate pathway
1. 3-oxoadipate CoA-transferase (3OADPCOAT), EC 2.8.3.6
   Succinyl-CoA + 3-Oxoadipate → 3-Oxoadipyl-CoA + Succinate  (cytosol)

Benzoate degradation
1. 3-oxoadipyl-CoA thiolase (3OXCOAT), EC 2.3.1.174
   CoA + 3-Oxoadipyl-CoA → Acetyl-CoA + Succinyl-CoA  (cytosol)
   Genes: WP_090092979.1

Membrane Lipid Metabolism
1. Acetyl-CoA C-acetyltransferase (ACACT1r), EC 2.3.1.9
   2 Acetyl-CoA ⇌ Acetoacetyl-CoA + CoA  (cytosol)
   Genes: WP_090092979.1
2. Acetyl-CoA C-acyltransferase (butanoyl-CoA) (r) (ACACT2r), EC 2.3.1.9
   Acetyl-CoA + Butanoyl-CoA ⇌ 3-Oxohexanoyl-CoA + CoA  (cytosol)
   Genes: WP_090092979.1

Nucleotides
1. Adenylate kinase (d form) (ADKd)
   DAMP + DATP ⇌ 2 DADP  (cytosol)
   Genes: WP_090092291.1

IMP Biosynthesis
1. Phosphoribosylaminoimidazole carboxylase (AIRCr), EC 4.1.1.21
   5-amino-1-(5-phospho-D-ribosyl)imidazole + CO2 ⇌ 5-amino-1-(5-phospho-D-ribosyl)imidazole-4-carboxylate + H+  (cytosol)

Glycerolipid metabolism
1. Alcohol dehydrogenase  glycerol  NADP (ALCD19y), EC 1.1.1.72
   D-Glyceraldehyde + H+ + NADPH → Glycerol + NADP+  (cytosol)
   Genes: WP_090093701.1
2. Dihydroxyacetone kinase (DHAK), EC 2.7.1.29
   ATP + Dihydroxyacetone → ADP + Dihydroxyacetone phosphate + H+  (cytosol)
   Genes: WP_090092036.1 or WP_090092793.1

Redox Metabolism
1. Aldehyde dehydrogenase  formaldehyde  NAD (ALDD1), EC 1.2.1.46
   Formaldehyde + H2O + NAD+ → Formate + 2 H+ + NADH  (cytosol)
   Genes: WP_090092652.1

Tryptophan metabolism
1. Aldehyde dehydrogenase (indole-3-acetaldehyde, NAD) (ALDD20x), EC 1.2.1.3
   H2O + NAD+ + Indole 3 acetaldehyde → 2 H+ + NADH + Indole 3 acetate  (cytosol)
2. Tryptophan transaminase (TRPTA), EC 2.6.1.27
   2-Oxoglutarate + L-Tryptophan ⇌ L-Glutamate + Indolepyruvate  (cytosol)
   Genes: WP_090092732.1

Sulfur metabolism
1. Adenosine 5'-phosphosulfate reductase; (APSR), EC 1.8.4.10
   Adenosine 5'-phosphosulfate + Reduced thioredoxin → AMP + 2 H+ + Sulfite + Oxidized thioredoxin  (cytosol)

ARG transport
1. Arginine/ornithine antiporter (ARGORNt7)
   Ornithine [cytosol] + L-Arginine [extracellular space] ⇌ L-Arginine [cytosol] + Ornithine [extracellular space]
   Genes: WP_090093368.1

ATP-driven transport
1. L-asparagine transport via ABC system (ASNabc)
   ATP [cytosol] + H2O [cytosol] + L-Asparagine [extracellular space] → ADP [cytosol] + L-Asparagine [cytosol] + H+ [cytosol] + Phosphate [cytosol]
2. L-threonine transport via ABC system (THRabc)
   ATP [cytosol] + H2O [cytosol] + L-Threonine [extracellular space] → ADP [cytosol] + H+ [cytosol] + Phosphate [cytosol] + L-Threonine [cytosol]
   Genes: WP_090093916.1 and WP_090093918.1 and WP_090093920.1 and WP_090093921.1 and WP_090093973.1

Aromatic Compound degradation
1. Benzoate CoA ligase (BCOALIG), EC 6.2.1.25
   ATP + CoA + 4 H+ + Benzoate → AMP + Diphosphate + Benzoyl-CoA  (cytosol)
2. Benzoylsuccinyl-CoA thiolase (BSCT)
   CoA + 4 H+ + O-Succinylbenzoyl-CoA ⇌ Succinyl-CoA + Benzoyl-CoA  (cytosol)

Glycine, serine and threonine metabolism
1. Betaine-homocysteine S-methyltransferase (BHMT), EC 2.1.1.5
   Glycine betaine + L-Homocysteine → L-Methionine + N,N-Dimethylglycine  (cytosol)
2. DMGDH
   FAD + H2O + N,N-Dimethylglycine ⇌ FADH2 + Formaldehyde + Sarcosine  (cytosol)

Nitrogen metabolism
1. Carbamate kinase (CBMKr), EC 2.7.2.2
   ATP + CO2 + Ammonium ⇌ ADP + Carbamoyl phosphate + 2 H+  (cytosol)
   Genes: WP_090093370.1
2. Nitrite Reductase (Ubiquinole-8, periplasm) (NTRIR3pp)
   3 Ubiquinol-8 [cytosol] + 2 H+ [periplasm] + Nitrite [periplasm] → 3 Ubiquinone-8 [cytosol] + 2 H2O [periplasm] + Ammonium [periplasm]

Lipid & Cell Wall Metabolism
1. CDP-Diacylglycerol pyrophostatase (Saureus) (CDAPPA_SA)
   H2O + 0.02 CDPdiacylglycerol (Saureus) → CMP + 2 H+ + 0.02 Phosphatidate (Saureus)  (cytosol)
2. CDP-Diacylglycerol synthetase (Saureus) (DASYN_SA)
   CTP + H+ + 0.02 Phosphatidate (Saureus) ⇌ Diphosphate + 0.02 CDPdiacylglycerol (Saureus)  (cytosol)
   Genes: WP_090092196.1

Alternate Carbon and Nitrogen source, Amines and Polyamines Metabolism
1. CHOLINE-SULFATASE-RXN (CHOLSH), EC 3.1.6.6
   H2O + Choline sulfate → Choline + H+ + Sulfate  (cytosol)

Folate biosynthesis
1. Dihydroneopterin aldolase (DHNPA_1)
   Dihydroneopterin → Glycolaldehyde + 2 Amino 4 hydroxy 6 hydroxymethyl 7 8 dihydropteridine  (cytosol)
2. Dihydropteroate synthase (DHPS)
   4-Aminobenzoate + 2 Amino 4 hydroxy 6 hydroxymethyl 7 8 dihydropteridine → Dihydropteroate + H2O  (cytosol)

Polyprenyl Metabolism
1. Decaprenyl synthase (DPPS), EC 2.5.1.91
   Farnesyl diphosphate + 7 Isopentenyl diphosphate → 7 Diphosphate + All trans Decaprenyl diphosphate  (cytosol)
2. Undecaprenyl-diphosphate synthase (UDPDPS)
   Isopentenyl diphosphate + All trans Decaprenyl diphosphate → Diphosphate + Undecaprenyl diphosphate  (cytosol)
   Genes: WP_090092197.1

Energy Metabolism
1. Menaquinone:FAD oxidoreductase (FADMQOR)
   FADH2 + Menaquinone 8 → FAD + Menaquinol 8  (cytosol)

Fructose and mannose metabolism
1. D Fructose 1 phosphate D glyceraldehyde 3 phosphate lyase (FBA2), EC 4.1.2.13
   D-Fructose 1-phosphate ⇌ Dihydroxyacetone phosphate + D-Glyceraldehyde  (cytosol)
   Genes: WP_090092937.1
2. Mannose 1 phosphate guanylyltransferase (MAN1PT), EC 2.7.7.13
   GTP + H+ + D-Mannose 1-phosphate → GDP-D-mannose + Diphosphate  (cytosol)

Phosphate and sulfur
1. FmnRD dependent monooxygenase  methanesulfonate (FDMO_1)
   Methanesulfonate + O2 + Flavin mononucleotide reduced → Formaldehyde + FMN + H+ + H2O + Sulfite  (cytosol)

Membrane bioenergetics
1. FMN reductase  NADPH dependent (FMNRy)
   FMN + H+ + NADPH → NADP+ + Flavin mononucleotide reduced  (cytosol)
   Genes: WP_090093525.1

Glutamate metabolism
1. Glutamine synthetase (GLNS), EC 6.3.1.2
   ATP + L-Glutamate + Ammonium → ADP + L-Glutamine + H+ + Phosphate  (cytosol)
   Genes: WP_090092851.1

Glycine and Serine Metabolism
1. Glycerate kinase (GLYCK2), EC 2.7.1.31
   ATP + (R)-Glycerate → D-Glycerate 2-phosphate + ADP + H+  (cytosol)
2. Sarcosine oxidase (SARCOX), EC 1.5.3.1
   H2O + O2 + Sarcosine → Formaldehyde + Glycine + Hydrogen peroxide  (cytosol)

Glyoxylate and dicarboxylate metabolism
1. Glycolate oxidase (GLYCTO1), EC 1.1.3.15
   Glycolate + O2 → Glyoxylate + Hydrogen peroxide  (cytosol)
   Genes: WP_090092215.1

Mannitol Metabolism
1. Mannitol dehydrogenase (fructose) (MNLDH2), EC 1.1.1.67
   NAD+ + D-Mannitol → D-Fructose + H+ + NADH  (cytosol)
2. Mannitol dehydrogenase (MNLDHr), EC 1.1.1.255
   NAD+ + D-Mannitol ⇌ H+ + D-Mannose + NADH  (cytosol)

Nicotinate and nicotinamide metabolism
1. NAPRTase (NAPRT), EC 2.4.2.11
   H+ + Nicotinate + 5-Phospho-alpha-D-ribose 1-diphosphate → Nicotinate D-ribonucleotide + Diphosphate  (cytosol)
   Genes: WP_090093602.1

Biomass and maintenance functions
1. Nucleoside-triphosphatase (ATP) (NTP1), EC 3.6.4.9
   ATP + H2O → ADP + H+ + Phosphate  (cytosol)
   Genes: WP_090092174.1 or WP_090092366.1 or WP_090092749.1
2. ATP maintenance requirement (ATPM), EC 3.6.1.15, 3.6.1.3, 3.6.1.5
   ATP + H2O → ADP + H+ + Phosphate  (cytosol)
   Genes: none (spontaneous)

Amino Acid Metabolism
1. Phenylacetate-CoA ligase (indoleacetate) (PACCOAL3)
   ATP + CoA + Indole 3 acetate → AMP + Diphosphate + S-2-(indol-3-yl)acetyl-CoA  (cytosol)
2. Pyridoxal-5-phosphate synthase (PLPS)
   Glyceraldehyde 3-phosphate + L-Glutamine + Alpha-D-Ribose 5-phosphate → L-Glutamate + H+ + 3 H2O + Phosphate + Pyridoxal 5'-phosphate  (cytosol)

Anaplerotic Reactions
1. Inorganic diphosphatase (PPA), EC 3.6.1.1
   H2O + Diphosphate → H+ + 2 Phosphate  (cytosol)
   Genes: WP_090091920.1

Respiration
1. Polyphosphate kinase (PPK2r)
   ATP + Diphosphate → ADP + Inorganic triphosphate  (cytosol)

CoA Biosynthesis
1. 4'-Phosphopantothenate:L-cysteine ligase (PPNCL3), EC 6.3.2.5
   D-4'-Phosphopantothenate + ATP + L-Cysteine → N-((R)-4-Phosphopantothenoyl)-L-cysteine + AMP + H+ + Diphosphate  (cytosol)

Histidine metabolism
1. Phosphoribosylpyrophosphate synthetase (PRPPS), EC 2.7.6.1
   ATP + Alpha-D-Ribose 5-phosphate ⇌ AMP + H+ + 5-Phospho-alpha-D-ribose 1-diphosphate  (cytosol)
   Genes: WP_090092432.1 or WP_090093946.1

Pentose and glucuronate interconversions
1. Ribitol transport in via proton symporter (Rbtt2)
   H+ [extracellular space] + Ribitol [extracellular space] → H+ [cytosol] + Ribitol [cytosol]
2. Ribitol dehydrogenase (RBTDG), EC 1.1.1.56
   NAD+ + Ribitol ⇌ H+ + NADH + D-Ribulose  (cytosol)
   Genes: WP_090091851.1

Alanine, aspartate and glutamate metabolism
1. Serine-pyruvate aminotransferase (SPTc), EC 2.6.1.51
   Pyruvate + L-Serine ⇌ L-Alanine + Hydroxypyruvate  (cytosol)

FUM transport
1. Succinate:fumarate antiporter (SUCFUMt)
   Succinate [cytosol] + Fumarate [extracellular space] ⇌ Fumarate [cytosol] + Succinate [extracellular space]
   Genes: WP_090093159.1

Cofactor and Prosthetic Group Metabolism
1. Hydrogen peroxide reductase (thioredoxin) (THIORDXi), EC 1.11.1.16
   Hydrogen peroxide + Reduced thioredoxin → 2 H2O + Oxidized thioredoxin  (cytosol)
   Genes: WP_090092021.1 and WP_090093615.1

Thiamine metabolism
1. Thiaminase (TMN), EC 3.5.99.2
   H2O + Thiamin → 4-Amino-5-hydroxymethyl-2-methylpyrimidine + 4-Methyl-5-(2-hydroxyethyl)-thiazole + H+  (cytosol)
   Genes: WP_090092615.1

Aminosugar metabolism
1. UDP-N-acetyl-D-glucosamine 2-epimerase (Hydrolysis) (UAG2EMA), EC 5.1.3.7
   H2O + UDP-N-acetyl-D-glucosamine → N-Acetyl-D-mannosamine + H+ + UDP  (cytosol)
   Genes: WP_090092969.1